One subsystem of EMBL GEMs Micromonospora lupini str Lupac 08, a genome-scale metabolic model of Micromonospora lupini str Lupac 08: 5 reactions and 6 genes.
The model file names no subsystems; reactions are grouped by the subsystem or pathway that their identifiers have in BiGG, VMH, KEGG or MetaCyc, so a group may be only a fragment of its pathway.

- Mycothiol (reduced) + Bimane -> 2 H+ + Bimane conjugated mycothiol (mtb) in the cytosol. BMNMSHS, no gene assigned.
- ATP + L-Cysteine + 1D-myo-inositol 2-deoxy-D-glucopyranoside -> AMP + 2 H+ + Diphosphate + Cys-1D-myo-inositol 2-deoxy-D-glucopyranoside in the cytosol. Cys-1D-myo-inositol 2-deoxy-D-glucopyranoside synthase, encoded by WP_007459796.1.
- Formyl-CoA + H2O -> Coenzyme A + Formate + H+ in the cytosol. Formyl coa hydrolase (EC 3.1.2.10), encoded by WP_007462841.1.
- Hydrogen peroxide + Methanol -> Formaldehyde + 2 H2O in the cytosol. Peroxidase (multiple substrates) (EC 1.11.1.7), encoded by WP_007461725.1.
- Formaldehyde + H2O + Nicotinamide adenine dinucleotide -> Formate + 2 H+ + Nicotinamide adenine dinucleotide - reduced in the cytosol. Aldehyde dehydrogenase  formaldehyde  NAD (EC 1.2.1.46), encoded by WP_007455491.1 or WP_007459489.1 or WP_039906518.1.

Subsystem: Redox Metabolism